Organism: Butyrivibrio fibrisolvens DSM 3071. Proteins placed by automatic annotation (unreviewed entries).

Sub-pathway: FMN from riboflavin (ATP route)
Step 1 of 1: riboflavin kinase (EC 2.7.1.26); FAD synthase (EC 2.7.7.2). Genes: SAMN02745229_03325 (A0A1M6CDX1)
  riboflavin + ATP = FMN + ADP + H(+) [RHEA:14357]
  FMN + ATP + H(+) = FAD + diphosphate [RHEA:17237]

Pathway: FMN biosynthesis (cofactor biosynthesis) in Butyrivibrio fibrisolvens DSM 3071.
